Dimethylallyl diphosphate biosynthesis in Parahaliea aestuarii

Class: Isoprenoid biosynthesis. Proteins placed by automatic annotation (unreviewed entries).

Sub-pathway: dimethylallyl diphosphate from (2E)-4-hydroxy-3-methylbutenyl diphosphate
Step 1 of 1: 4-hydroxy-3-methylbut-2-enyl diphosphate reductase (EC 1.17.7.4). Genes: ispH (FVW59_15640, A0A5C8ZQF1)
  dimethylallyl diphosphate + 2 oxidized [2Fe-2S]-[ferredoxin] + H2O = (2E)-4-hydroxy-3-methylbut-2-enyl diphosphate + 2 reduced [2Fe-2S]-[ferredoxin] + 2 H(+) [RHEA:24825]
  isopentenyl diphosphate + 2 oxidized [2Fe-2S]-[ferredoxin] + H2O = (2E)-4-hydroxy-3-methylbut-2-enyl diphosphate + 2 reduced [2Fe-2S]-[ferredoxin] + 2 H(+) [RHEA:24488]
